Organism: Pseudoxanthomonas broegbernensis. Proteins placed by automatic annotation (unreviewed entries).

Other members. Genes: B1992_04060 (A0A7V8GNQ4)

Pathway: nitrate reduction (assimilation) (nitrogen metabolism) in Pseudoxanthomonas broegbernensis.
